Organism: Davidia involucrata
Source: MapMan bin assignment (PLAZA 5.0)

Genes assigned to this bin (12):
Dinv44126, Dinv39126, Dinv21618, Dinv43677, Dinv15573, Dinv33878, Dinv44123, Dinv43178, Dinv25890, Dinv41046, Dinv05773, Dinv41432

MapMan bin: Phytohormone action > signalling peptides > NCRP (non-cysteine-rich-peptide) category > GLV/RGF/CLEL-peptide activity > RGF-precursor polypeptide
Identifier: 11.10.1.8.1
Parent bin: Phytohormone action > signalling peptides > NCRP (non-cysteine-rich-peptide) category > GLV/RGF/CLEL-peptide activity
